# Exopolysaccharide biosynthesis - Sulfurimonas lithotrophica
KEGG pathway sulg00543
Organism: Sulfurimonas lithotrophica (Prokaryotes > Bacteria > Campylobacterota > Sulfurimonas)
Projected from a reference pathway through KEGG orthologs, so not all of it need apply to this organism.
Class: Metabolism > Glycan biosynthesis and metabolism

Extracellular polysaccharides or exopolysaccharides (EPS) are diverse macromolecules synthesized by microorganisms and secreted into the surrounding environment. Major parts of biofilms for bacterial communities are formed by exopolysaccharides, such as colonic acid, alginate, Psl polysaccharide, poly-N-acetyl-glucosamine and vibrio polysaccharide. Other examples of EPSs include amylovoran and stewartan in plant-pathogenic bacteria, as well as industrially used xanthan.

## Genes
* FJR48_02495: MBOAT family protein [K19294]
* cysE (FJR48_06165): serine O-acetyltransferase [K00640; EC 2.3.1.30]
